EMBL GEMs Shewanella mangrovi YQH10: Alternate Carbon Metabolism
Organism: Shewanella mangrovi YQH10
76 reactions and 62 genes.
The model file names no subsystems; reactions are grouped by the subsystem or pathway that their identifiers have in BiGG, VMH, KEGG or MetaCyc, so a group may be only a fragment of its pathway.

- 5-Dehydro-D-gluconate + H+ + Nicotinamide adenine dinucleotide phosphate - reduced <=> D-Gluconate + Nicotinamide adenine dinucleotide phosphate in the cytosol. 5-dehydro-D-gluconate reductase (EC 1.1.1.69), encoded by WP_037444818.1.
- D-Ribulose 5-phosphate <=> D-Arabinose 5-phosphate in the cytosol. Arabinose-5-phosphate isomerase (EC 5.3.1.13), encoded by WP_037438546.1.
- N-acetylmuramate 6-phosphate + H2O => N-Acetyl-D-glucosamine 6-phosphate + D-Lactate in the cytosol. N-acetylmuramate 6-phosphate hydrolase (EC 4.2.1.126), no gene assigned.
- N-Acetyl-D-glucosamine 6-phosphate + H2O => Acetate + D-Glucosamine 6-phosphate in the cytosol. N-acetylglucosamine-6-phosphate deacetylase (EC 3.5.1.25), no gene assigned.
- Methanol + Nicotinamide adenine dinucleotide <=> Formaldehyde + H+ + Nicotinamide adenine dinucleotide - reduced in the cytosol. Alcohol dehydrogenase (methanol) (EC 1.1.1.244), encoded by WP_037439004.1.
- D-Glyceraldehyde + H+ + Nicotinamide adenine dinucleotide - reduced <=> Glycerol + Nicotinamide adenine dinucleotide in the cytosol. Alcohol dehydrogenase (glycerol) (EC 1.1.1.72), encoded by WP_037439770.1.
- Glycerol + Nicotinamide adenine dinucleotide => Dihydroxyacetone + H+ + Nicotinamide adenine dinucleotide - reduced in the cytosol. Glycerol dehydrogenase (EC 1.1.1.6), encoded by WP_037441552.1.
- Nicotinamide adenine dinucleotide + Butanol <=> Butanal + H+ + Nicotinamide adenine dinucleotide - reduced in the cytosol. Alcohol dehydrogenase (butanol) (EC 1.1.1, 1.1.1.-), encoded by WP_037439004.1.
- Butanal + H2O + Nicotinamide adenine dinucleotide => Butyrate (n-C4:0) + 2 H+ + Nicotinamide adenine dinucleotide - reduced in the cytosol. Aldehyde dehydrogenase (butanal, NAD), no gene assigned.
- H2O + Nicotinamide adenine dinucleotide + Phenylacetaldehyde <=> 2 H+ + Nicotinamide adenine dinucleotide - reduced + Phenylacetic acid in the cytosol. Aldehyde dehydrogenase (phenylacetaldehyde, NAD) (EC 1.2.1.5), encoded by WP_037444270.1.
- H2O + Nicotinamide adenine dinucleotide phosphate + Propanal => 2 H+ + Nicotinamide adenine dinucleotide phosphate - reduced + Propionate (n-C3:0) in the cytosol. Aldehyde dehydrogenase (propanal, NADP), encoded by WP_037445658.1.
- ATP + Coenzyme A + Propionate (n-C3:0) => ADP + Phosphate + Propanoyl-CoA in the cytosol. Acetate-CoA ligase (ADP-forming) (EC 6.2.1.13), encoded by WP_037439777.1.
- H2O + Oxaloacetate + Propanoyl-CoA => 2-Methylcitrate + Coenzyme A + H+ in the cytosol. 2-methylcitrate synthase (EC 2.3.3.5), encoded by WP_037443989.1.
- 2-Methylcitrate => Cis-2-Methylaconitate + H2O in the cytosol. 2-methylcitrate dehydratase (EC 4.2.1.79), no gene assigned.
- Cis-2-Methylaconitate + H2O <=> Methylisocitrate in the cytosol. 2-methylisocitrate dehydratase (EC 4.2.1.99), encoded by WP_037443986.1 or WP_037445452.1.
- Methylisocitrate <=> Pyruvate + Succinate in the cytosol. Methylisocitrate lyase (EC 4.1.3.30), encoded by WP_037443993.1.
- Succinyl-CoA + 3-Methylbutanoic acid <=> Succinate + Isovaleryl-CoA in the cytosol. 3-oxoacid CoA-transferase (Succinyl-CoA: 3-methylbutanoate), no gene assigned.
- 4-Methyl-2-oxopentanoate + Coenzyme A + Ferredoxin (oxidized form 4:2) <=> CO2 + H+ + Isovaleryl-CoA + Ferredoxin (reduced form 4:2) in the cytosol. 4-methyl-2-oxopentaoate dehydrogenase (ferredoxin), no gene assigned.
- Phosphate + Propanoyl-CoA => Coenzyme A + Propanoyl phosphate in the cytosol. Phosphate acetyltransferase (EC 2.3.1.8), encoded by WP_037440505.1.
- ADP + Propanoyl phosphate <=> ATP + Propionate (n-C3:0) in the cytosol. Propionate kinase (EC 2.7.2.15), no gene assigned.
- Allantoate + 2 H+ + 2 H2O => CO2 + 2 Ammonium + (-)-Ureidoglycolate in the cytosol. Allantoate amidohydrolase (EC 3.5.3.9), no gene assigned.
- D-Altronate => 2-Dehydro-3-deoxy-D-gluconate + H2O in the cytosol. Altronate hydrolase (EC 4.2.1.7), encoded by WP_037439850.1 or WP_037443375.1.
- 2-Dehydro-3-deoxy-D-gluconate + ATP => 2-Dehydro-3-deoxy-D-gluconate 6-phosphate + ADP + H+ in the cytosol. 2-dehydro-3-deoxygluconokinase (EC 2.7.1.45), encoded by WP_037440346.1.
- D Arabinose <=> D-Ribulose in the cytosol. L-fucose isomerase (EC 5.3.1.3), encoded by WP_037441099.1.
- L-Arabinose <=> L-Ribulose in the cytosol. L-arabinose isomerase (EC 5.3.1.4), encoded by WP_037438757.1.
- ATP + L-Ribulose => ADP + H+ + L-Ribulose 5-phosphate in the cytosol. L-ribulokinase (L-ribulose) (EC 2.7.1.16), encoded by WP_037438753.1.
- L-Ribulose 5-phosphate <=> D-Xylulose 5-phosphate in the cytosol. L-ribulose-phosphate 4-epimerase (EC 5.1.3.4), encoded by WP_037438755.1.
- L-Arginine + H2O => L-Citrulline + Ammonium in the cytosol. Arginine deiminase (EC 3.5.3.6), no gene assigned.
- H2O + Cyclic diguanosine monophosphate => H+ + 5-Phosphoguanylyl(3->5)guanosine in the cytosol. 3,5-cyclic-nucleotide phosphodiesterase, encoded by WP_037439020.1 or WP_037442107.1 or WP_037443331.1 or WP_037443515.1 or WP_037444057.1 or WP_037444750.1 or WP_037445448.1 or WP_052074420.1 or WP_052074428.1 or WP_052074744.1.
- Cytidine + H2O => Cytosine + D-Ribose in the cytosol. Cytidine hydrolase (EC 3.2.2.8), no gene assigned.
- ATP + D-Ribose => ADP + H+ + Alpha-D-Ribose 5-phosphate in the cytosol. Ribokinase (EC 2.7.1.15), encoded by WP_037444462.1.
- Alpha-D-Ribose 1-phosphate <=> Alpha-D-Ribose 5-phosphate in the cytosol. Phosphopentomutase (EC 5.4.2, 5.4.2.2, 5.4.2.7), encoded by WP_037440769.1 or WP_037443531.1.
- Diacetylchitobiose-6-phosphate + H2O => N-Acetyl-D-glucosamine + N-Acetyl-D-glucosamine 6-phosphate in the cytosol. Diacetylchitobiose-6-phosphate hydrolase, no gene assigned.
- D-tartrate => H2O + Oxaloacetate in the cytosol. D(-)-tartrate dehydratase (EC 4.2.1.81), no gene assigned.
- Butanoyl-CoA + Flavin adenine dinucleotide oxidized + H2O + Nicotinamide adenine dinucleotide => Acetoacetyl-CoA + Flavin adenine dinucleotide reduced + H+ + Nicotinamide adenine dinucleotide - reduced in the cytosol. Fatty acid oxidation (Butanoyl-CoA ), encoded by WP_037442908.1 and WP_037445553.1.
- Glycerol 2-phosphate + H2O => Glycerol + Phosphate in the cytosol. Glycerol-2-phosphate phosphatase (EC 3.1.3.19), encoded by WP_037443165.1.
- Glycerol 3-phosphate + Nicotinamide adenine dinucleotide phosphate <=> Dihydroxyacetone phosphate + H+ + Nicotinamide adenine dinucleotide phosphate - reduced in the cytosol. Glycerol-3-phosphate dehydrogenase (NADP) (EC 1.1.1.94), encoded by WP_037442039.1.
- Dihydroxyacetone phosphate + H2O => Dihydroxyacetone + Phosphate in the cytosol. Alkaline phosphatase (EC 3.1.3.2), encoded by WP_037441982.1 or WP_081933346.1.
- Beta D-Galactose => D-Galactose in the periplasm. Aldose-1-epimerase (EC 5.1.3.3), encoded by WP_037438724.1 or WP_063355085.1.
- D-Glucuronate <=> D-Fructuronate in the cytosol. Glucuronate isomerase (D-glucuronate) (EC 5.3.1.12), encoded by WP_037439854.1.
- D-Galacturonate <=> D-Tagaturonate in the cytosol. Glucuronate isomerase (D-galacturonate) (EC 5.3.1.12), encoded by WP_037439854.1.
- D-Altronate + Nicotinamide adenine dinucleotide <=> H+ + Nicotinamide adenine dinucleotide - reduced + D-Tagaturonate in the cytosol. Tagaturonate reductase (EC 1.1.1.58), encoded by WP_037439848.1.
- 2 Nicotinamide adenine dinucleotide + L-gulonate => D-Fructuronate + 2 Nicotinamide adenine dinucleotide - reduced in the cytosol. L-gulonate reductase (EC 1.1.1.380), no gene assigned.
- ATP + D-Mannose => ADP + H+ + D-Mannose 6-phosphate in the cytosol. Hexokinase (D-mannose:ATP) (EC 2.7.1.7), no gene assigned.
- D-Mannose 1-phosphate <=> D-Mannose 6-phosphate in the cytosol. Phosphomannomutase (EC 5.4.2.8), encoded by WP_037440769.1.
- H+ + Hydroxypyruvate + Nicotinamide adenine dinucleotide - reduced => (R)-Glycerate + Nicotinamide adenine dinucleotide in the cytosol. Hydroxypyruvate reductase (NADH) (EC 1.1.1.81), encoded by WP_037443447.1.
- H2O + Lactose => D-Galactose + D-Glucose in the cytosol. B-galactosidase (EC 3.2.1.23), encoded by WP_052074472.1 or WP_052074509.1.
- ATP + D-Galactose <=> ADP + Alpha-D-Galactose 1-phosphate + H+ in the cytosol. Galactokinase (EC 2.7.1.6), encoded by WP_037438725.1.
- Alpha-D-Galactose 1-phosphate + UDPglucose <=> D-Glucose 1-phosphate + UDPgalactose in the cytosol. UDPglucose--hexose-1-phosphate uridylyltransferase (EC 2.7.7.12), encoded by WP_052074759.1.
- D-Glucose 1-phosphate <=> D-Glucose 6-phosphate in the cytosol. Phosphoglucomutase (EC 5.4.2.5), encoded by WP_037438759.1 or WP_037439521.1 or WP_037443794.1.
- D-Glucose 6-phosphate + UDPglucose => H+ + Alpha,alpha'-Trehalose 6-phosphate + UDP in the cytosol. Alpha,alpha-trehalose-phosphate synthase (UDP-forming) (EC 2.4.1.15), no gene assigned.
- H2O + Alpha,alpha'-Trehalose 6-phosphate => Phosphate + Trehalose in the cytosol. Trehalose-phosphatase (EC 3.1.3.12), no gene assigned.
- Trehalose <=> Maltose in the cytosol. Maltose trehalose isomerase (EC 5.4.99.16), encoded by WP_052074659.1.
- Maltose + Maltotriose => D-Glucose + Maltotetraose in the cytosol. Amylomaltase (maltotriose) (EC 2.4.1.25), encoded by WP_037439237.1.
- Maltose + Maltotetraose => D-Glucose + Maltopentaose in the cytosol. Amylomaltase (maltotetraose) (EC 2.4.1.25), encoded by WP_037439237.1.
- Maltose + Maltopentaose => D-Glucose + Maltohexaose in the cytosol. Amylomaltase (maltopentaose) (EC 2.4.1.25), encoded by WP_037439237.1.
- Maltose + Maltohexaose => D-Glucose + Maltoheptaose in the cytosol. Amylomaltase (maltohexaose) (EC 2.4.1.25), encoded by WP_037439237.1.
- Maltoheptaose => Maltopentaosyltrehalose in the cytosol. Maltooligosyltrehalose synthase (maltoheptaose), no gene assigned.
- H2O + Maltopentaosyltrehalose => Maltopentaose + Trehalose in the cytosol. Maltooligosyltrehalose trehalohydrolase (maltopentaosyltrehalose), no gene assigned.
- Maltopentaose => Maltotriosyltrehalose in the cytosol. Maltooligosyltrehalose synthase (maltopentaose), no gene assigned.
- H2O + Maltotriosyltrehalose => Maltotriose + Trehalose in the cytosol. Maltooligosyltrehalose trehalohydrolase (maltotriosyltrehalose), no gene assigned.
- UDPglucose <=> UDPgalactose in the cytosol. UDPglucose 4-epimerase (EC 5.1.3.2), encoded by WP_037443781.1.
- H2O + L-Lactaldehyde + Nicotinamide adenine dinucleotide => 2 H+ + L-Lactate + Nicotinamide adenine dinucleotide - reduced in the cytosol. Lactaldehyde dehydrogenase (EC 1.2.1.22), encoded by WP_037439542.1.
- 2-Oxobutanoate + Coenzyme A => Formate + Propanoyl-CoA in the cytosol. 2-Oxobutanoate formate lyase (EC 2.3.1.54), encoded by WP_037440497.1 or (WP_037440497.1 and WP_037440499.1).
- 2-Phosphoglycolate + H2O => Glycolate + Phosphate in the cytosol. Phosphoglycolate phosphatase (EC 3.1.3.18), encoded by WP_037445451.1 or WP_037445475.1.
- 2-Deoxy-D-ribose 1-phosphate <=> 2-Deoxy-D-ribose 5-phosphate in the cytosol. Phosphopentomutase 2 (deoxyribose) (EC 5.4.2.7), encoded by WP_037443531.1.
- 2-Deoxy-D-ribose 5-phosphate => Acetaldehyde + Glyceraldehyde 3-phosphate in the cytosol. Deoxyribose-phosphate aldolase (EC 4.1.2.4), encoded by WP_037443527.1.
- Acetaldehyde + H2O + Nicotinamide adenine dinucleotide => Acetate + 2 H+ + Nicotinamide adenine dinucleotide - reduced in the cytosol. Aldehyde dehydrogenase (acetaldehyde, NAD) (EC 1.2.1.5), encoded by WP_037445658.1.
- Acetaldehyde + H2O + Nicotinamide adenine dinucleotide phosphate => Acetate + 2 H+ + Nicotinamide adenine dinucleotide phosphate - reduced in the cytosol. Aldehyde dehydrogenase (acetaldehyde, NADP) (EC 1.2.1.5), encoded by WP_037445658.1.
- H2O + Sucrose => D-Fructose + D-Glucose in the cytosol. Sucrose hydrolyzing enzyme (EC 3.2.1.48), no gene assigned.
- ATP + D-Fructose => ADP + D-Fructose 6-phosphate + H+ in the cytosol. Hexokinase (D-fructose:ATP) (EC 2.7.1.4), encoded by WP_037442478.1 or WP_037443348.1.
- H2O + Trehalose => 2 D-Glucose in the periplasm. Alpha,alpha-trehalase (periplasm) (EC 3.2.1.28), no gene assigned.
- D-Xylose <=> D-Xylulose in the cytosol. Xylose isomerase (EC 5.3.1.5), no gene assigned.
- ATP + D-Xylulose => ADP + H+ + D-Xylulose 5-phosphate in the cytosol. Xylulokinase (EC 2.7.1.17), encoded by WP_037438753.1.
- ATP + L-Xylulose => ADP + H+ + L-Xylulose 5-phosphate in the cytosol. L-xylulokinase (EC 2.7.1.53), encoded by WP_037438753.1.
- L-Xylulose 5-phosphate => L-Ribulose 5-phosphate in the cytosol. L-xylulose 5-phosphate 3-epimerase (EC 5.1.3.22), encoded by WP_037438755.1.